Polypeptide chain elongation in Rhodovastum atsumiense

Class: Protein biosynthesis. Proteins placed by automatic annotation (unreviewed entries).

Other members. Genes: efp (F1189_20350, A0A5M6IRL5)
